Lipoprotein biosynthesis (signal peptide cleavage) in Neokomagataea tanensis

Class: Protein modification. Proteins placed by automatic annotation (unreviewed entries).

Other members. Genes: lspA (D5366_03195, A0A4Y6V6X0)
